Chlamydia trachomatis F/2-93
============================

Carbohydrate-active enzymes of this genome, by CAZy family (locus or protein name [GenBank protein]).
Taxonomy ID: 813
Lineage: cellular organisms; Bacteria; Pseudomonadati; PVC group; Chlamydiota; Chlamydiia; Chlamydiales; Chlamydiaceae; Chlamydia/Chlamydophila group; Chlamydia
Glycoside Hydrolases (GH) in 4 proteins; GlycosylTransferases (GT) in 8 proteins; Carbohydrate Esterases (CE) in 1 proteins; Carbohydrate-Binding Modules (CBM) in 4 proteins

GH77 (1): O170_00470 [AGT65012.1]
GH171 (1): O170_03305 [AGT65505.1]
GT5 (1): O170_04450 [AGT65694.1]
GT19 (1): O170_02235 (LpxB) [AGT65317.1]
GT28 (1): O170_04250 [AGT65840.1]
GT30 (1): O170_01125 [AGT65118.1]
GT35 (1): O170_01345 [AGT65159.1]
GT44 (1): O170_00885 [AGT65788.1]
GT119 (2): O170_04245 [AGT65660.1]; O170_04020 [AGT65626.1]
CE11 (1): O170_02935 [AGT65436.1]
CBM48+GH13 (2): O170_04845 [AGT65760.1]; O170_00230 [AGT64971.1]
CBM50 (1): O170_03280 [AGT65502.1]
CBM50+CBM50 (1): O170_04240 [AGT65659.1]